Organism: Effusibacillus dendaii skT53, genome GCF_015097055.1 (Bacilli); 6 of 27 orthologous groups of one pathway present.

- FimT, Type IV pilus assembly protein FimT or FimU (COG4970): skT53_RS04935 (WP_200760049.1, 170 aa)
- GspE, Type II secretion system/type IV pilus assembly ATPase GspE/PulE/PilB (COG2804): skT53_RS04950 (WP_200760052.1, 378 aa)
- GspF, Type II secretion system/type IV pilus membrane platform protein GspF/PulF/PilC (COG1459): skT53_RS04945 (WP_226375343.1, 348 aa)
- GspO, Type II secretion system/type IV prepilin peptidase GspO/PulO/PilD (COG1989): skT53_RS05385 (WP_200760131.1, 259 aa)
- GspO, Type II secretion system/type IV prepilin peptidase GspO/PulO/PilD (COG2165): skT53_RS04930 (WP_200760048.1, 131 aa)
- PulJ, Type II secretion system protein PulJ/XcpW (COG4795): skT53_RS04925 (WP_200760047.1, 159 aa)
Not found in this genome: EpsS (COG6003), GspC (COG3031), GspD (COG1450), GspL (COG4972), GspM (COG3166), GspN (COG6001), GspS (COG6002), ComE (COG4796), PilO (COG3167), FimV (COG3170), PilA (COG4969), PilE (COG4968), PilF (COG3063), PilJ (COG6004), PilT (COG2805), PilV (COG4967), PilW (COG4966), PilX (COG4726), PilY1 (COG3419), PilX2 (COG6006), PilY2 (COG6005)

Pathway or system: Type II secretion/Type IV pili.
